Tetrahydrofolate interconversion in Ornithinimicrobium cerasi

Class: One-carbon metabolism. Proteins placed by automatic annotation (unreviewed entries).

Member: glycine hydroxymethyltransferase (EC 2.1.2.1). Genes: glyA (SAMN05421879_101828, A0A285VFS3)
  (6R)-5,10-methylene-5,6,7,8-tetrahydrofolate + glycine + H2O = (6S)-5,6,7,8-tetrahydrofolate + L-serine [RHEA:15481]
Member: formate--tetrahydrofolate ligase (EC 6.3.4.3). Genes: fhs (SAMN05421879_106173, A0A285VPQ6)
  (6S)-5,6,7,8-tetrahydrofolate + formate + ATP = (6R)-10-formyltetrahydrofolate + ADP + phosphate [RHEA:20221]
Member: methenyltetrahydrofolate cyclohydrolase (EC 3.5.4.9); methylenetetrahydrofolate dehydrogenase (NADP(+)) (EC 1.5.1.5). Genes: folD (SAMN05421879_105129, A0A285VN89)
  (6R)-5,10-methenyltetrahydrofolate + H2O = (6R)-10-formyltetrahydrofolate + H(+) [RHEA:23700]
  (6R)-5,10-methylene-5,6,7,8-tetrahydrofolate + NADP(+) = (6R)-5,10-methenyltetrahydrofolate + NADPH [RHEA:22812]
Other members. Genes: SAMN05421879_11064 (A0A285VSK7)
